Ribosome - Flavobacterium cupriresistens
KEGG pathway fcg03010
Organism: Flavobacterium cupriresistens (Prokaryotes > Bacteria > Bacteroidota > Flavobacterium)
The steps and any description are KEGG's general ones. This genome's genes are matched to them by orthology.
Class: Genetic Information Processing > Translation

Genes:
- LNP23_00130: 16S ribosomal RNA [K01977]
- LNP23_00155: 16S ribosomal RNA [K01977]
- LNP23_02490: 16S ribosomal RNA [K01977]
- LNP23_06155: 16S ribosomal RNA [K01977]
- LNP23_10140: 16S ribosomal RNA [K01977]
- LNP23_10165: 16S ribosomal RNA [K01977]
- LNP23_15200: 16S ribosomal RNA [K01977]
- LNP23_18585: 16S ribosomal RNA [K01977]
- rrf (LNP23_00110): (GenBank) 5S ribosomal RNA [K01985]
- rrf (LNP23_00135): (GenBank) 5S ribosomal RNA [K01985]
- rrf (LNP23_02470): (GenBank) 5S ribosomal RNA [K01985]
- rrf (LNP23_06175): (GenBank) 5S ribosomal RNA [K01985]
- rrf (LNP23_10160): (GenBank) 5S ribosomal RNA [K01985]
- rrf (LNP23_10185): (GenBank) 5S ribosomal RNA [K01985]
- rrf (LNP23_15220): (GenBank) 5S ribosomal RNA [K01985]
- rrf (LNP23_18565): (GenBank) 5S ribosomal RNA [K01985]
- rpsA (LNP23_15330): (GenBank) 30S ribosomal protein S1 [K02945]
- rpsB (LNP23_07915): (GenBank) 30S ribosomal protein S2 [K02967]
- rpsC (LNP23_01935): (GenBank) 30S ribosomal protein S3 [K02982]
- rpsD (LNP23_01840): (GenBank) 30S ribosomal protein S4 [K02986]
- rpsE (LNP23_01880): (GenBank) 30S ribosomal protein S5 [K02988]
- rpsF (LNP23_14185): (GenBank) 30S ribosomal protein S6 [K02990]
- rpsG (LNP23_01980): (GenBank) 30S ribosomal protein S7 [K02992]
- rpsH (LNP23_01895): (GenBank) 30S ribosomal protein S8 [K02994]
- rpsI (LNP23_07920): (GenBank) 30S ribosomal protein S9 [K02996]
- rpsJ (LNP23_01970): (GenBank) 30S ribosomal protein S10 [K02946]
- rpsK (LNP23_01845): (GenBank) 30S ribosomal protein S11 [K02948]
- rpsL (LNP23_01985): (GenBank) 30S ribosomal protein S12 [K02950]
- rpsM (LNP23_01850): (GenBank) 30S ribosomal protein S13 [K02952]
- rpsN (LNP23_01900): (GenBank) 30S ribosomal protein S14 [K02954]
- rpsO (LNP23_07075): (GenBank) 30S ribosomal protein S15 [K02956]
- LNP23_06315: 30S ribosomal protein S16 [K02959]
- rpsQ (LNP23_01920): (GenBank) 30S ribosomal protein S17 [K02961]
- rpsR (LNP23_14190): (GenBank) 30S ribosomal protein S18 [K02963]
- rpsS (LNP23_01945): (GenBank) 30S ribosomal protein S19 [K02965]
- rpsT (LNP23_22225): (GenBank) 30S ribosomal protein S20 [K02968]
- rpsU (LNP23_09845): (GenBank) 30S ribosomal protein S21 [K02970]
- rplA (LNP23_09900): (GenBank) 50S ribosomal protein L1 [K02863]
- rplB (LNP23_01950): (GenBank) 50S ribosomal protein L2 [K02886]
- rplC (LNP23_01965): (GenBank) 50S ribosomal protein L3 [K02906]
- rplD (LNP23_01960): (GenBank) 50S ribosomal protein L4 [K02926]
- rplE (LNP23_01905): (GenBank) 50S ribosomal protein L5 [K02931]
- rplF (LNP23_01890): (GenBank) 50S ribosomal protein L6 [K02933]
- rplI (LNP23_14195): (GenBank) 50S ribosomal protein L9 [K02939]
- rplJ (LNP23_09905): (GenBank) 50S ribosomal protein L10 [K02864]
- rplK (LNP23_09895): (GenBank) 50S ribosomal protein L11 [K02867]
- rplL (LNP23_09910): (GenBank) 50S ribosomal protein L7/L12 [K02935]
- rplM (LNP23_07925): (GenBank) 50S ribosomal protein L13 [K02871]
- rplN (LNP23_01915): (GenBank) 50S ribosomal protein L14 [K02874]
- rplO (LNP23_01870): (GenBank) 50S ribosomal protein L15 [K02876]
- rplP (LNP23_01930): (GenBank) 50S ribosomal protein L16 [K02878]
- rplQ (LNP23_01830): (GenBank) 50S ribosomal protein L17 [K02879]
- rplR (LNP23_01885): (GenBank) 50S ribosomal protein L18 [K02881]
- rplS (LNP23_11390): (GenBank) 50S ribosomal protein L19 [K02884]
- rplT (LNP23_00175): (GenBank) 50S ribosomal protein L20 [K02887]
- rplU (LNP23_07590): (GenBank) 50S ribosomal protein L21 [K02888]
- rplV (LNP23_01940): (GenBank) 50S ribosomal protein L22 [K02890]
- rplW (LNP23_01955): (GenBank) 50S ribosomal protein L23 [K02892]
- rplX (LNP23_01910): (GenBank) 50S ribosomal protein L24 [K02895]
- LNP23_05240: 50S ribosomal protein L25/general stress protein Ctc [K02897]
- rpmA (LNP23_07595): (GenBank) 50S ribosomal protein L27 [K02899]
- rpmB (LNP23_22415): (GenBank) 50S ribosomal protein L28 [K02902]
- rpmC (LNP23_01925): (GenBank) 50S ribosomal protein L29 [K02904]
- rpmD (LNP23_01875): (GenBank) 50S ribosomal protein L30 [K02907]
- LNP23_00640: type B 50S ribosomal protein L31 [K02909]
- rpmF (LNP23_03165): (GenBank) 50S ribosomal protein L32 [K02911]
- rpmG (LNP23_22410): (GenBank) 50S ribosomal protein L33 [K02913]
- rpmH (LNP23_00570): (GenBank) 50S ribosomal protein L34 [K02914]
- rpmI (LNP23_00170): (GenBank) 50S ribosomal protein L35 [K02916]
- ykgO (LNP23_01855): (GenBank) type B 50S ribosomal protein L36 [K02919]
